Path2Models BMID000000142606: Dioxin degradation
Organism: Candidatus Nitrosopumilus sp. AR2
5 reactions and 4 genes.
The model assigns no subsystems; reactions are grouped by the KEGG pathway of their KEGG reaction, so a group may be only a fragment of its pathway. Arrows are two-way because the pipeline did not curate directions.

1. biphenyl,NADH2:oxygen oxidoreductase (2,3-hydroxylating), EC 1.14.12.18
   H(+) + NADH(2-) + biphenyl + dioxygen ⇌ (1S,2R)-3-phenylcyclohexa-3,5-diene-1,2-diol + NAD(+)  (intracellular)
   Genes: NSED_RS01520 or NSED_RS02545 or NSED_RS05620

2. biphenyl,NADH:oxygen oxidoreductase (2,3-hydroxylating), EC 1.14.12.18
   H(+) + biphenyl + dioxygen + NADPH ⇌ (1S,2R)-3-phenylcyclohexa-3,5-diene-1,2-diol + NADP(+)  (intracellular)
   Genes: NSED_RS01520 or NSED_RS02545 or NSED_RS05620

3. R05262, EC 1.14.12.18
   H(+) + dioxygen + NADPH + 4-chlorobiphenyl ⇌ NADP(+) + (1S,2R)-3-(4-chlorophenyl)cyclohexa-3,5-diene-1,2-diol  (intracellular)
   Genes: NSED_RS01520 or NSED_RS02545 or NSED_RS05620

4. biphenyl,NADH:oxygen oxidoreductase (2,3-hydroxylating), EC 1.14.12.18
   H(+) + NADH(2-) + dioxygen + 4-chlorobiphenyl ⇌ (1S,2R)-3-(4-chlorophenyl)cyclohexa-3,5-diene-1,2-diol + NAD(+)  (intracellular)
   Genes: NSED_RS01520 or NSED_RS02545 or NSED_RS05620

5. R03966, EC 5.3.2.-, 5.3.2.6
   (3E)-2-oxohex-3-enedioate ⇌ (3E)-2-oxohex-3-enedioate  (intracellular)
   Genes: NSED_RS08940